Gut microbiome atlas model msp_0085: Aminoacyl-tRNA biosynthesis
Organism: unclassified Eisenbergiella (metagenomic species pangenome msp_0085)
18 reactions.
The model file names no subsystems; reactions are grouped by the subsystem or pathway that their identifiers have in BiGG, VMH, KEGG or MetaCyc, so a group may be only a fragment of its pathway.

1. L-Tyrosine:tRNA(Tyr) ligase (AMP-forming), EC 6.1.1.1
   ATP + H+ + L-Tyrosine + tRNA(Tyr) -> PPi + AMP + L-Tyrosyl-tRNA(Tyr)  (cytosol)

2. L-Alanine:tRNA(Ala) ligase (AMP-forming), EC 6.1.1.7
   ATP + L-Alanine + H+ + tRNA(Ala) -> PPi + AMP + L-Alanyl-tRNA  (cytosol)

3. L-Arginine:tRNA(Arg) ligase (AMP-forming), EC 6.1.1.19
   ATP + L-Arginine + H+ + tRNA(Arg) -> PPi + AMP + L-Arginyl-tRNA  (cytosol)

4. L-Asparagine:tRNA(Asn) ligase (AMP-forming), EC 6.1.1.22
   ATP + H+ + L-Asparagine + tRNA(Asn) -> PPi + AMP + Asn-tRNA(Asn)  (cytosol)

5. L-Cysteine:tRNA(Cys) ligase (AMP-forming), EC 6.1.1.16
   ATP + H+ + L-Cysteine + tRNA(Cys) -> PPi + AMP + L-Cysteinyl-tRNA(Cys)  (cytosol)

6. L-Glutamine:tRNA(Gln) ligase (AMP-forming), EC 6.1.1.18
   ATP + L-Glutamine + H+ + tRNA(Gln) -> PPi + AMP + Gln-tRNA(Gln)  (cytosol)

7. Glycine:tRNA(Gly) ligase (AMP-forming), EC 6.1.1.14
   ATP + Glycine + H+ + tRNA(Gly) -> PPi + AMP + Glycyl-tRNA(Gly)  (cytosol)

8. L-Histidine:tRNA(His) ligase (AMP-forming), EC 6.1.1.21
   ATP + H+ + L-Histidine + tRNA(His) -> PPi + AMP + L-Histidyl-tRNA(His)  (cytosol)

9. L-Isoleucine:tRNA(Ile) ligase (AMP-forming), EC 6.1.1.5
   ATP + H+ + L-Isoleucine + tRNA(Ile) -> PPi + AMP + L-Isoleucyl-tRNA(Ile)  (cytosol)

10. L-Leucine:tRNA(Leu) ligase (AMP-forming), EC 6.1.1.4
   ATP + H+ + L-Leucine + tRNA(Leu) -> PPi + AMP + L-Leucyl-tRNA  (cytosol)

11. L-Methionine:tRNAMet ligase (AMP-forming), EC 6.1.1.10
   ATP + L-Methionine + H+ + tRNA(Met) -> PPi + AMP + L-Methionyl-tRNA  (cytosol)

12. L-Phenylalanine:tRNA(Ala) ligase (AMP-forming), EC 6.1.1.20
   ATP + L-Phenylalanine + H+ + tRNA(Phe) -> PPi + AMP + L-Phenylalanyl-tRNA(Phe)  (cytosol)

13. L-Proline:tRNA(Pro) ligase (AMP-forming), EC 6.1.1.15
   ATP + H+ + L-Proline + tRNA(Pro) -> PPi + AMP + L-Prolyl-tRNA(Pro)  (cytosol)

14. L-Serine:tRNA(Ser) ligase (AMP-forming), EC 6.1.1.11
   ATP + L-Serine + tRNA(Ser) -> PPi + AMP + L-Seryl-tRNA(Ser)  (cytosol)

15. L-Threonine:tRNA(Thr) ligase (AMP-forming), EC 6.1.1.3
   ATP + L-Threonine + tRNA(Thr) -> PPi + AMP + L-Threonyl-tRNA(Thr)  (cytosol)

16. L-Tryptophan -tRNA(Trp) ligase (AMP-forming), EC 6.1.1.2
   ATP + L-Tryptophan + H+ + tRNA(Trp) -> PPi + AMP + L-Tryptophanyl-tRNA(Trp)  (cytosol)

17. L-Valine:tRNAVal ligase (AMP-forming), EC 6.1.1.9
   ATP + H+ + L-Valine + tRNA(Val) -> PPi + AMP + L-Valyl-tRNA(Val)  (cytosol)

18. L-Aspartate:tRNA(Asp) ligase (AMP-forming), EC 6.1.1.12, 6.1.1.23
   ATP + L-Aspartate + H+ + tRNA(Asp) -> PPi + AMP + L-Aspartyl-tRNA(Asp)  (cytosol)